MapMan bin: Nutrient uptake > nitrogen assimilation > ammonium assimilation > glutamine synthetase activities > cytosolic glutamine synthetase (GLN1)
Species: Digitaria exilis
Database: MapMan bin assignment (PLAZA 5.0)
Identifier: 25.1.4.1.1
Parent bin: Nutrient uptake > nitrogen assimilation > ammonium assimilation > glutamine synthetase activities

Genes assigned to this bin (6):
Dexi1A01G0026670 Dexi1B01G0025480 Dexi9A01G0011370 Dexi9A01G0042550 Dexi9B01G0010910 Dexi9B01G0041660
